(R)-mevalonate degradation in Maribacter luteus

Class: Metabolic intermediate metabolism. Proteins placed by automatic annotation (unreviewed entries).

Sub-pathway: (S)-3-hydroxy-3-methylglutaryl-CoA from (R)-mevalonate
Step 1 of 1: hydroxymethylglutaryl-CoA reductase (EC 1.1.1.88). Genes: GJ691_00940 (A0A6I2MJK1)
  (R)-mevalonate + 2 NAD(+) + CoA = (3S)-3-hydroxy-3-methylglutaryl-CoA + 2 NADH + 2 H(+) [RHEA:14833]
